Pathway: ABC transporters - Claveliimonas bilis
KEGG pathway cbil02010
Organism: Claveliimonas bilis (Prokaryotes > Bacteria > Clostridia > Claveliimonas)
Projected from a reference pathway through KEGG orthologs, so not all of it need apply to this organism.
Class: Environmental Information Processing > Membrane transport

The ATP-binding cassette (ABC) transporters form one of the largest known protein families, and are widespread in bacteria, archaea, and eukaryotes. They couple ATP hydrolysis to active transport of a wide variety of substrates such as ions, sugars, lipids, sterols, peptides, proteins, and drugs. The structure of a prokaryotic ABC transporter usually consists of three components; typically two integral membrane proteins each having six transmembrane segments, two peripheral proteins that bind and hydrolyze ATP, and a periplasmic (or lipoprotein) substrate-binding protein. Many of the genes for the three components form operons as in fact observed in many bacterial and archaeal genomes. On the other hand, in a typical eukaryotic ABC transporter, the membrane spanning protein and the ATP-binding protein are fused, forming a multi-domain protein with the membrane-spanning domain (MSD) and the nucleotide-binding domain (NBD).

Interactions and regulation (reference wiring, genes placed by orthology)
- Orthophosphate is linked to the complex of pstB3 + EUBC25_07210 [pstA] + EUBC25_07220 [pstC] + pstS2 (relation type not given).
- Lipopolysaccharide is linked to the complex of EUBC25_03720 [wzt]/EUBC25_04270 [wzt] + EUBC25_03730 [wzm]/EUBC25_04280 [wzm] (relation type not given).
- Alkanesulfonate is linked to EUBC25_07750 [ssuB]/EUBC25_27370 [ssuB] (relation type not given).
- Sodium cation is linked to the complex of natA + natB (relation type not given).
- Spermidine/Putrescine is linked to the complex of EUBC25_00810 [potA] + potB + potCD (relation type not given).
- Fe3+ is linked to the complex of EUBC25_19530 [afuC] + EUBC25_19540 [afuB] (relation type not given).
- Molybdate is linked to the complex of modC + EUBC25_19110 [modB] + EUBC25_19100 [modA] (relation type not given).
- L-Cystine is linked to EUBC25_15780 [tcyB] (relation type not given).
- L-Cystine is linked to glnQ5 (relation type not given).
- L-Arginine/L-Lysine/L-Histidine is linked to the complex of EUBC25_08500 [artP] + artQ + EUBC25_08480 [artR] (relation type not given).
- S-Methyl-L-cysteine is linked to the complex of EUBC25_12010 [yxeO] + EUBC25_12000 [yxeN] + EUBC25_11990 [yxeM] (relation type not given).
- Maltose/Maltodextrin is linked to msmX (relation type not given).
- Galactose oligosaccharide/Cyclomaltodextrin/Maltodextrin is linked to the complex of msmX + malG + EUBC25_23810 [ganP] + EUBC25_15620 [cycB]/EUBC25_23800 [cycB] (relation type not given).
- Bacitracin is linked to the complex of EUBC25_24080 [braD] + EUBC25_24660 [braE] (relation type not given).
- Melibiose/Raffinose/Isomaltotriose is linked to the complex of msmX + msmG + msmF/EUBC25_02670 [msmF] + msmE (relation type not given).
- Mannitol/D-Sorbitol is linked to msmX (relation type not given).
- Sucrose/Maltose/alpha,alpha-Trehalose is linked to msmX (relation type not given).
- N-Acetyl-D-glucosamine is linked to the complex of EUBC25_15580 [ngcG] + EUBC25_15570 [ngcF] + EUBC25_15560 [ngcE] (relation type not given).
- Cellobiose is linked to msmX (relation type not given).
- alpha-1,5-L-Arabinobiose/alpha-1,5-L-Arabinotriose/alpha-1,5-L-Arabinotetraose is linked to msmX (relation type not given).
- Chitobiose is linked to the complex of EUBC25_02660 [dasC] + msmX (relation type not given).
- D-Glucose/D-Mannose is linked to msmX (relation type not given).
- Methyl beta-D-galactoside is linked to the complex of mglA + EUBC25_14190 [mglC] + mglB (relation type not given).
- D-Xylose is linked to EUBC25_22640 [xylF] (relation type not given).
- AI-2/D-Ribose/D-Xylose is linked to the complex of rbsA/EUBC25_10950 [rbsA] + EUBC25_10940 [rbsC]/EUBC25_18970 [rbsC] + rbsB group (rbsB, EUBC25_10960 [rbsB], EUBC25_16320 [rbsB], EUBC25_18980 [rbsB]) (relation type not given).
- Cobalt ion is linked to the complex of EUBC25_21230 [cbiQ] + EUBC25_21250 [cbiM] + EUBC25_21220 [cbiO] + cbiN (relation type not given).
- Nickel is linked to the complex of EUBC25_21230 [cbiQ] + EUBC25_21250 [cbiM] + EUBC25_21220 [cbiO] (relation type not given).
- Biotin is linked to EUBC25_05890 [bioY]/EUBC25_12890 [bioY] (relation type not given).
- Biotin is linked to the complex of ecfT/EUBC25_27730 [ecfT]/EUBC25_27830 [ecfT] + ecfA1 + EUBC25_05890 [bioY]/EUBC25_12890 [bioY] + ecfA (relation type not given).
- sn-Glycerol 3-phosphate is linked to the complex of EUBC25_23040 [ugpC] + EUBC25_23030 [ugpE] + EUBC25_23020 [ugpA] + EUBC25_22980 [ugpB] (relation type not given).
- myo-Inositol is linked to the complex of EUBC25_16480 [inositol transport system ATP-binding protein] + EUBC25_16490 [inositol transport system permease protein] + EUBC25_16500 [inositol transport system substrate-binding protein] (relation type not given).

Genes
- EUBC25_07750: sulfate transporter [K15555; EC 7.6.2.14]
- EUBC25_27370: nitrate ABC transporter ATP-binding protein [K15555; EC 7.6.2.14]
- EUBC25_19100: molybdate ABC transporter substrate-binding protein [K02020]
- EUBC25_19110: molybdenum ABC transporter permease subunit [K02018]
- modC (EUBC25_19120): ABC transporter [K02017; EC 7.3.2.5]
- EUBC25_19540: hypothetical protein [K02011]
- EUBC25_19530: hypothetical protein [K02010; EC 7.2.2.7]
- potCD (EUBC25_00790): spermidine/putrescine ABC transporter permease [K11069, K11070]
- potB (EUBC25_00800): spermidine/putrescine ABC transporter permease [K11071]
- EUBC25_00810: hypothetical protein [K11072; EC 7.6.2.11]
- msmX (EUBC25_12990): ABC transporter ATP-binding protein [K10112; EC 7.5.2.-]
- EUBC25_15620: sugar ABC transporter substrate-binding protein [K15770]
- EUBC25_23800: ABC transporter substrate-binding protein [K15770]
- EUBC25_23810: sugar ABC transporter permease [K15771]
- malG (EUBC25_23820): sugar ABC transporter permease [K15772]
- msmE (EUBC25_07040): ABC transporter substrate-binding protein [K10117]
- EUBC25_02670: ABC transporter permease [K10118]
- msmF (EUBC25_07030): sugar ABC transporter permease [K10118]
- msmG (EUBC25_07020): ABC transporter permease [K10119]
- EUBC25_15560: sugar ABC transporter substrate-binding protein [K10200]
- EUBC25_15570: sugar ABC transporter permease [K10201]
- EUBC25_15580: sugar ABC transporter permease [K10202]
- EUBC25_02660: sugar ABC transporter permease [K17331]
- rbsB (EUBC25_01930): GntR family transcriptional regulator [K10439]
- EUBC25_10960: hypothetical protein [K10439]
- EUBC25_16320: hypothetical protein [K10439]
- EUBC25_18980: hypothetical protein [K10439]
- EUBC25_10940: sugar ABC transporter permease [K10440]
- EUBC25_18970: ribose ABC transporter permease [K10440]
- EUBC25_10950: monosaccharide-transporting ATPase [K10441; EC 7.5.2.7]
- rbsA (EUBC25_18960): ribose import ATP-binding protein RbsA [K10441; EC 7.5.2.7]
- mglB (EUBC25_14170): glucose/galactose-binding lipoprotein [K10540]
- mglB (EUBC25_14380): galactose ABC transporter substrate-binding protein [K10540]
- EUBC25_14190: galactoside ABC transporter permease [K10541]
- mglA (EUBC25_14180): galactose/methyl galactoside import ATP-binding protein MglA [K10542; EC 7.5.2.11]
- EUBC25_22640: hypothetical protein [K10543]
- EUBC25_16500: rhizopine-binding protein [K17213]
- EUBC25_16490: sugar ABC transporter permease [K17214]
- EUBC25_16480: putative ribose/galactose/methyl galactoside import ATP-binding protein 2 [K17215]
- EUBC25_22980: ABC transporter substrate-binding protein [K05813]
- EUBC25_23020: ABC transporter permease [K05814]
- EUBC25_23030: ABC transporter permease [K05815]
- EUBC25_23040: sugar ABC transporter ATP-binding protein [K05816; EC 7.6.2.10]
- pstS2 (EUBC25_07230): phosphate-binding protein PstS 2 [K02040]
- pstS2 (EUBC25_26140): phosphate-binding protein PstS 2 [K02040]
- EUBC25_07220: phosphate transport system permease protein [K02037]
- EUBC25_07210: phosphate transport system permease protein PstA [K02038]
- pstB3 (EUBC25_07200): phosphate import ATP-binding protein PstB 3 [K02036; EC 7.3.2.1]
- EUBC25_15780: amino acid ABC transporter permease [K10009]
- glnQ5 (EUBC25_15790): arginine ABC transporter ATP-binding protein [K16960; EC 7.4.2.1]
- EUBC25_11990: amino acid ABC transporter substrate-binding protein [K16961]
- EUBC25_12000: ABC transporter permease [K16962]
- EUBC25_12010: polar amino acid ABC transporter ATP-binding protein [K16963]
- EUBC25_08500: basic amino acid ABC transporter substrate-binding protein [K23059]
- artQ (EUBC25_08490): amino acid ABC transporter permease [K17077]
- EUBC25_08480: polar amino acid ABC transporter ATP-binding protein [K23060; EC 7.4.2.1]
- cbiN (EUBC25_21240): cobalt transport protein CbiN [K02009]
- EUBC25_21250: cobalamin biosynthesis protein CbiM [K02007]
- EUBC25_21230: cobalt ECF transporter T component CbiQ [K02008]
- EUBC25_21220: hypothetical protein [K02006]
- EUBC25_05890: biotin transporter BioY [K03523]
- EUBC25_12890: biotin transporter BioY [K03523]
- ecfT (EUBC25_17700): energy-coupling factor transporter transmembrane protein EcfT [K16785]
- EUBC25_27730: ABC transporter permease [K16785]
- EUBC25_27830: membrane protein [K16785]
- ecfA1 (EUBC25_17680): energy-coupling factor transporter ATP-binding protein EcfA1 [K16786; EC 7.-.-.-]
- ecfA (EUBC25_17690): energy-coupling factor transporter ATP-binding protein EcfA [K16787; EC 7.-.-.-]
- EUBC25_03730: ABC transporter [K09690]
- EUBC25_04280: ABC transporter [K09690]
- EUBC25_03720: teichoic acid ABC transporter ATP-binding protein [K09691; EC 7.5.2.14]
- EUBC25_04270: teichoic acid ABC transporter ATP-binding protein [K09691; EC 7.5.2.14]
- natB (EUBC25_07690): sodium ABC transporter [K09696]
- natA (EUBC25_07700): sodium ABC transporter ATP-binding protein [K09697; EC 7.2.2.4]
- bcrA (EUBC25_05430): bacitracin ABC transporter ATP-binding protein [K20459]
- EUBC25_06970: multidrug ABC transporter permease [K20491]
- EUBC25_06960: multidrug ABC transporter permease [K20492]
- EUBC25_06980: lantibiotic ABC transporter ATP-binding protein [K20490]
- EUBC25_24660: ABC transporter permease [K19084]
- EUBC25_24080: hypothetical protein [K19083]
- ftsX (EUBC25_18470): cell division protein FtsX [K09811]
- ftsE (EUBC25_18460): cell division ATP-binding protein FtsE [K09812]
- EUBC25_22050: ABC transporter ATP-binding protein [K14698; EC 7.-.-.-]
- EUBC25_22840: ABC transporter ATP-binding protein [K14698; EC 7.-.-.-]
- EUBC25_27700: ABC transporter ATP-binding protein [K14698; EC 7.-.-.-]
- EUBC25_27760: ABC transporter ATP-binding protein [K14698; EC 7.-.-.-]
- EUBC25_27800: ABC transporter ATP-binding protein [K14698; EC 7.-.-.-]
- EUBC25_22060: ABC transporter ATP-binding protein [K14699; EC 7.-.-.-]
- EUBC25_22830: multidrug ABC transporter ATP-binding protein [K14699; EC 7.-.-.-]
- EUBC25_27690: multidrug ABC transporter ATP-binding protein [K14699; EC 7.-.-.-]
- EUBC25_27750: ABC transporter ATP-binding protein [K14699; EC 7.-.-.-]
- EUBC25_27790: multidrug ABC transporter ATP-binding protein [K14699; EC 7.-.-.-]
- EUBC25_05830: ABC transporter [K18887]
- EUBC25_07930: multidrug ABC transporter ATP-binding protein [K18887]
- EUBC25_11800: ABC transporter [K18887]
- EUBC25_22460: ABC transporter [K18887]
- EUBC25_22940: ABC transporter [K18887]
- EUBC25_05820: ABC transporter [K18888]
- EUBC25_07940: sugar ABC transporter ATP-binding protein [K18888]
- EUBC25_11790: ABC transporter [K18888]
- EUBC25_21550: putative ABC transporter ATP-binding protein [K18888]
- EUBC25_22470: ABC transporter [K18888]
- EUBC25_22930: ABC transporter [K18888]
- EUBC25_17750: Lsa family ABC-F type ribosomal protection protein [K19350]

Compounds on the reference map, across all species
Orthophosphate; L-Glutamate; D-Glucose; Heme; Manganese; Glycine; Zinc cation; L-Alanine; L-Lysine; L-Aspartate; Glutathione; Sulfate; L-Arginine; L-Glutamine; L-Serine; Copper; L-Ornithine; L-Phenylalanine; Urea; Nitrite; Sucrose; sn-Glycerol 3-phosphate; D-Fructose; Oligopeptide; Dipeptide; Choline; Glycerol; Biotin; D-Ribose; L-Leucine; Putrescine; L-Histidine; myo-Inositol; N-Acetyl-D-glucosamine; L-Proline; L-Amino acid; D-Mannose; Cobalt ion; D-Xylose; L-Valine; Cellobiose; L-Threonine; Maltose; Adenosine; Lactose; Nitrate; Taurine; Riboflavin; L-Arabinose; HCO3-; Nickel; Inosine; Uridine; Spermidine; Thiosulfate; Deoxyguanosine; D-Galacturonate; Lipopolysaccharide; Thiamine; Xylitol; Guanosine; Mannitol; L-Isoleucine; 5-Aminolevulinate; Pectate; Cytidine; Carnitine; L-Cystine; Raffinose; Erythritol; Deoxyuridine; Deoxyadenosine; Betaine; D-Sorbitol; D-Methionine; Phospholipid; Deoxycytidine; Choline sulfate; Cyclomaltodextrin; alpha,alpha-Trehalose; Orthophosphoric monoester; Hydroxyproline; Inositol 1-phosphate; 4-Trimethylammoniobutanoate; 4-Amino-5-hydroxymethyl-2-methylpyrimidine; Sodium cation; Cyanate; D-Allose; Phthalate; Xylobiose; Bacitracin; Chitobiose; Nopaline; D-Rhamnose; Xanthosine; Lipoprotein; Maltotriose; Maltodextrin; Oleandomycin; Isomaltotriose; Digalacturonate; 2-Aminoethylphosphonate; Galactose oligosaccharide; Methyl beta-D-galactoside; (E)-4-(Trimethylammonio)but-2-enoate; Octopine; Ciprofloxacin; Melibiose; Deoxyinosine; Vitamin B12; Fe(III)hydroxamate; Fe(III)dicitrate; Fe-enterobactin; Molybdate; Norfloxacin; Capsular polysaccharide; Lipo-oligosaccharide; Teichoic acid; Hemine; Sparfloxacin; Moxifloxacin; Polymyxin B; Colistin sulfate; Fe2+; Fe3+; Alkanesulfonate; Coelichelin; AI-2; Mannopine; Nickel(2+); N-Formyl-4-amino-5-aminomethyl-2-methylpyrimidine; alpha-1,5-L-Arabinobiose; alpha-1,5-L-Arabinotriose; alpha-1,5-L-Arabinotetraose; Aldotetraouronic acid; Tungstate; D-Galactofuranose; S-Methyl-L-cysteine; Maltotetraose
